Organism: Xenorhabdus kozodoii. Proteins placed by automatic annotation (unreviewed entries).

Sub-pathway: (R)-pantoate from 3-methyl-2-oxobutanoate
Step 1 of 2: 3-methyl-2-oxobutanoate hydroxymethyltransferase (EC 2.1.2.11). Genes: panB (Xkoz_01936, A0A2D0LCB4)
  (6R)-5,10-methylene-5,6,7,8-tetrahydrofolate + 3-methyl-2-oxobutanoate + H2O = 2-dehydropantoate + (6S)-5,6,7,8-tetrahydrofolate [RHEA:11824]
Step 2 of 2: 2-dehydropantoate 2-reductase (EC 1.1.1.169). Genes: Xkoz_02718 (A0A2D0L7H3)
  (R)-pantoate + NADP(+) = 2-dehydropantoate + NADPH + H(+) [RHEA:16233]

Sub-pathway: (R)-pantothenate from (R)-pantoate and beta-alanine
Step 1 of 1: pantoate--beta-alanine ligase (AMP-forming) (EC 6.3.2.1). Genes: panC (Xkoz_01937, A0A2D0LC49)
  (R)-pantoate + beta-alanine + ATP = (R)-pantothenate + AMP + diphosphate + H(+) [RHEA:10912]

Pathway: (R)-pantothenate biosynthesis (cofactor biosynthesis) in Xenorhabdus kozodoii.
